"development > unspecified;micro RNA, natural antisense etc;protein
Chlamydomonas reinhardtii, MapMan bin assignment (MapMan 3, JGI v5.5)

Parent bin: development
Child terms with annotated genes: "development > unspecified;micro RNA, natural antisense etc;protein > synthesis (3)

"development > unspecified;micro RNA, natural antisense etc;protein > synthesis (3):
CHLRE_16g689647v5, CHLRE_02g141050v5, CHLRE_04g214250v5
